D-glycero-D-manno-heptose 7-phosphate biosynthesis in Leptospira harrisiae

Class: Carbohydrate biosynthesis. Proteins placed by automatic annotation (unreviewed entries).

Sub-pathway: D-glycero-alpha-D-manno-heptose 7-phosphate and D-glycero-beta-D-manno-heptose 7-phosphate from sedoheptulose 7-phosphate
Step 1 of 1: D-sedoheptulose-7-phosphate isomerase (EC 5.3.1.28). Genes: gmhA (CH364_07025, A0A2N0ANT5)
  2 D-sedoheptulose 7-phosphate = D-glycero-alpha-D-manno-heptose 7-phosphate + D-glycero-beta-D-manno-heptose 7-phosphate [RHEA:27489]
